Steroid biosynthesis
Rattus norvegicus pathway, WikiPathways WP496
This pathway was inferred from Homo sapiens pathway WP496.gpml (WP496_r137500) with a 94.0% conversion rate.
Classified as: steroid hormone biosynthetic pathway

Steroidogenesis is the biological process by which steroids are generated from cholesterol and transformed into other steroids.

Proteins on this pathway have targeted assays available via the CPTAC Assay Portal.

Interactions (the order is not curated; it follows the arrows of the diagram):
1. Cholesterol leads to Pregnenolone
2. Pregnenolone leads to Progesterone (catalysed by Hsd3b1)
3. Pregnenolone leads to 17-alpha-OH-pregnenolone (catalysed by Cyp17a1)
4. Progesterone leads to [Mineralocortocoid synthesis]
5. Progesterone leads to 17-alpha-OH-progesterone (catalysed by Cyp17a1)
6. 17-alpha-OH-progesterone leads to [Glucocortocoid synthesis]
7. 17-alpha-OH-progesterone leads to Androstenedione (catalysed by Hydroxyprogesterone aldolase)
8. Androstenedione leads to Estrone (catalysed by Cpn1)
9. Estrone <-> Estradiol (catalysed by ** (Hsd17b4, Hsd17b2, Hsd17b1, Hsd17b3, Hsd17b7))
10. 17-alpha-OH-pregnenolone leads to 17-alpha-OH-progesterone (catalysed by Hsd3b1)
11. 17-alpha-OH-pregnenolone leads to Dehydroepiandrosterone (catalysed by Hydroxyprogesterone aldolase)
12. Dehydroepiandrosterone leads to Androstenedione (catalysed by * (Hsd3b1))
13. Dehydroepiandrosterone leads to Androstenediol
14. Androstenediol leads to Testosterone (catalysed by * (Hsd3b1))
15. Testosterone <-> Androstenedione (catalysed by Hsd3b1)
16. Testosterone leads to Estradiol (catalysed by Cpn1)
17. Testosterone leads to Dihydrotestosterone (catalysed by F13b)

Genes and proteins (9): Hsd17b4, Hsd3b1, Cpn1, Hsd17b2, F13b, Cyp17a1, Hsd17b1, Hsd17b3, Hsd17b7

Metabolites: Dehydroepiandrosterone (CAS 53-43-0), Estradiol (CAS 57-91-0), Progesterone (CAS 57-83-0), Androstenediol (HMDB0005849), Dihydrotestosterone (HMDB0002961), Testosterone (CAS 58-22-0), 17-alpha-OH-pregnenolone (HMDB0000363), Estrone (CAS 53-16-7), Pregnenolone (CAS 145-13-1), 17-alpha-OH-progesterone (HMDB0000374), Cholesterol (CAS 57-88-5), Androstenedione (CAS 63-05-8)

Linked pathways: Mineralocortocoid synthesis; Glucocortocoid synthesis
Diagram labels: * 3-beta-OH-delta-steroid DH & steroid isomerase =; ** Estradiol-17-beta DH = DHB
References:
- Häggström M et al. (2014) Diagram of the pathways of human steroidogenesis. doi:10.15347/wjm/2014.005 WikiJournal of Medicine. DOI 10.15347/wjm/2014.005